A KEGG organism pathway
Organism: Hoyosella subflava (Prokaryotes > Bacteria > Actinomycetota > Hoyosella)
Genes are placed on KEGG's reference pathway by orthology. The organism may not use every step.

## Reactions
  2-Oxo-3-hydroxy-4-phosphobutanoate <=> O-Phospho-4-hydroxy-L-threonine. O-Phospho-4-hydroxy-L-threonine + 2-Oxoglutarate <=> 2-Oxo-3-hydroxy-4-phosphobutanoate + L-Glutamate (R05085, EC 2.6.1.52). Catalysed by phosphoserine aminotransferase: serC (AS9A_0851).
  Pyridoxine phosphate => Pyridoxal phosphate. Pyridoxine phosphate + Oxygen <=> Hydrogen peroxide + Pyridoxal phosphate (R00278, EC 1.4.3.5). Catalysed by pyridoxamine 5'-phosphate oxidase: AS9A_0853.
  D-Ribose 5-phosphate + D-Glyceraldehyde 3-phosphate + L-Glutamine => Pyridoxal phosphate. D-Ribose 5-phosphate + D-Glyceraldehyde 3-phosphate + L-Glutamine <=> Pyridoxal phosphate + L-Glutamate + 3 H2O + Orthophosphate (R10089, EC 4.3.3.6). Catalysed by pyridoxal 5'-phosphate synthase pdxS subunit: AS9A_1810; pyridoxal 5'-phosphate synthase pdxT subunit: AS9A_1812.
  O-Phospho-4-hydroxy-L-threonine => 4-Hydroxy-L-threonine. O-Phospho-4-hydroxy-L-threonine + H2O <=> 4-Hydroxy-L-threonine + Orthophosphate (R05086, EC 4.2.3.1). Catalysed by threonine synthase: thrC (AS9A_3270).
  Pyridoxine <=> Pyridoxal. Pyridoxine + Oxygen <=> Pyridoxal + Hydrogen peroxide (R01711, EC 1.4.3.5). Catalysed by pyridoxamine 5'-phosphate oxidase: AS9A_0853.
  Pyridoxamine phosphate => Pyridoxal phosphate. Pyridoxamine phosphate + H2O + Oxygen <=> Pyridoxal phosphate + Ammonia + Hydrogen peroxide (R00277, EC 1.4.3.5). Catalysed by pyridoxamine 5'-phosphate oxidase: AS9A_0853.
  Pyridoxamine <=> Pyridoxal. Pyridoxamine + H2O + Oxygen <=> Pyridoxal + Ammonia + Hydrogen peroxide (R01710, EC 1.4.3.5). Catalysed by pyridoxamine 5'-phosphate oxidase: AS9A_0853.

## Compounds on the reference map, across all species
Pyridoxal phosphate; L-Glutamine; D-Ribose 5-phosphate; D-Glyceraldehyde 3-phosphate; Succinate semialdehyde; Pyridoxal; Glycolaldehyde; D-Erythrose 4-phosphate; Pyridoxine; Pyridoxamine; Pyridoxine phosphate; Pyridoxamine phosphate; 4-Pyridoxate; 4-Pyridoxolactone; 2-(Acetamidomethylene)succinate; 3-Hydroxy-2-methylpyridine-5-carboxylate; 4-Phospho-D-erythronate; 2-(Hydroxymethyl)-4-oxobutanoate; 3-Hydroxy-2-methylpyridine-4,5-dicarboxylate; 2-(Hydroxymethyl)-3-(acetamidomethylene)succinate; 3-Hydroxy-4-hydroxymethyl-2-methylpyridine-5-carboxylate; 2-Methyl-3-hydroxy-5-formylpyridine-4-carboxylate; Isopyridoxal; 5-Pyridoxolactone; 2-Oxo-3-hydroxy-4-phosphobutanoate; O-Phospho-4-hydroxy-L-threonine; 4-Hydroxy-L-threonine; 2-Amino-3-oxo-4-phosphonooxybutyrate; 3-Amino-2-oxopropyl phosphate

This pathway is Vitamin B6 metabolism - Hoyosella subflava.
KEGG pathway asd00750
Class: Metabolism > Metabolism of cofactors and vitamins

## Modules complete in this genome
  Pyridoxal phosphate biosynthesis, R5P + glyceraldehyde-3P + glutamine => pyridoxal-P (M00916)

## Related pathways
  Glycolysis / Gluconeogenesis; Pentose phosphate pathway; Glyoxylate and dicarboxylate metabolism; Butanoate metabolism; Thiamine metabolism
